Glycolysis in Pyronema omphalodes CBS 100304

Class: Carbohydrate degradation. Proteins placed by automatic annotation (unreviewed entries).

Sub-pathway: D-glyceraldehyde 3-phosphate and glycerone phosphate from D-glucose
Step 1 of 4: hexokinase (EC 2.7.1.1). Genes: PCON_10094 (U4L381)
  a D-hexose + ATP = a D-hexose 6-phosphate + ADP + H(+) [RHEA:22740]
  D-fructose + ATP = D-fructose 6-phosphate + ADP + H(+) [RHEA:16125]
Step 2 of 4: glucose-6-phosphate isomerase (EC 5.3.1.9). Genes: pgi (PCON_05415, U4KVZ5)
  alpha-D-glucose 6-phosphate = beta-D-fructose 6-phosphate [RHEA:11816]
Step 3 of 4: 6-phosphofructokinase (EC 2.7.1.11). Genes: PCON_06425 (U4L3E5)
  beta-D-fructose 6-phosphate + ATP = beta-D-fructose 1,6-bisphosphate + ADP + H(+) [RHEA:16109]
Step 4 of 4: fructose-bisphosphate aldolase (EC 4.1.2.13). Genes: PCON_05063 (U4KWH0), PCON_13364 (U4LK93)
  beta-D-fructose 1,6-bisphosphate = D-glyceraldehyde 3-phosphate + dihydroxyacetone phosphate [RHEA:14729]

Sub-pathway: D-glyceraldehyde 3-phosphate from glycerone phosphate
Step 1 of 1: triose-phosphate isomerase (EC 5.3.1.1). Genes: PCON_02856 (U4LBT0)
  D-glyceraldehyde 3-phosphate = dihydroxyacetone phosphate [RHEA:18585]

Sub-pathway: pyruvate from D-glyceraldehyde 3-phosphate
Step 1 of 5: glyceraldehyde-3-phosphate dehydrogenase (phosphorylating) (EC 1.2.1.12); glyceraldehyde-3-phosphate dehydrogenase (NAD(P)(+)) (phosphorylating) (EC 1.2.1.59). Genes: PCON_06032 (U4KY22), PCON_12745 (U4L8K0)
  D-glyceraldehyde 3-phosphate + phosphate + NAD(+) = (2R)-3-phospho-glyceroyl phosphate + NADH + H(+) [RHEA:10300]
Step 3 of 5: phosphoglycerate mutase (2,3-diphosphoglycerate-dependent) (EC 5.4.2.11); phosphoglycerate mutase (2,3-diphosphoglycerate-independent) (EC 5.4.2.12). Genes: PCON_03093 (U4LP92)
  (2R)-2-phosphoglycerate = (2R)-3-phosphoglycerate [RHEA:15901]
Step 4 of 5: phosphopyruvate hydratase (EC 4.2.1.11). Genes: PCON_11324 (U4LBT5)
  (2R)-2-phosphoglycerate = phosphoenolpyruvate + H2O [RHEA:10164]
Step 5 of 5: pyruvate kinase (EC 2.7.1.40). Genes: PCON_04428 (U4LBH4)
  pyruvate + ATP = phosphoenolpyruvate + ADP + H(+) [RHEA:18157]

Not placed at a step:
Other members. Genes: PCON_09857 (U4L2U7), PCON_11863 (U4LIY8), PCON_04126 (U4LXW2)
